D-tagatose 6-phosphate degradation in Schleiferilactobacillus perolens DSM 12744

Class: Carbohydrate metabolism. Proteins placed by automatic annotation (unreviewed entries).

Sub-pathway: D-glyceraldehyde 3-phosphate and glycerone phosphate from D-tagatose 6-phosphate
Step 1 of 2: tagatose-6-phosphate kinase (EC 2.7.1.144). Genes: FD09_GL001024 (A0A0R1MP06), FD09_GL001244 (A0A0R1N6Z1), FD09_GL001777 (A0A0R1N7B6)
  D-tagatofuranose 6-phosphate + ATP = D-tagatofuranose 1,6-bisphosphate + ADP + H(+) [RHEA:12420]
Step 2 of 2: tagatose-bisphosphate aldolase (EC 4.1.2.40). Genes: lacD (FD09_GL000959, A0A0R1MPU8), lacD (FD09_GL001460, A0A0R1NB74)
  D-tagatofuranose 1,6-bisphosphate = D-glyceraldehyde 3-phosphate + dihydroxyacetone phosphate [RHEA:22948]
